Transport in Arthrobacter alpinus ERGS4 06
Subsystem of EMBL GEMs Arthrobacter alpinus ERGS4 06, a genome-scale metabolic model of Arthrobacter alpinus ERGS4 06. It holds 98 reactions and 85 genes.
The model file names no subsystems; reactions are grouped by the subsystem or pathway that their identifiers have in BiGG, VMH, KEGG or MetaCyc, so a group may be only a fragment of its pathway.

reaction | equation | compartment | EC | gene rule | PMID
2PGLYCt6: 2 Phosphoglycolate transport inout via proton symport | H+ [extracellular space] + 2-Phosphoglycolate [extracellular space] <=> 2-Phosphoglycolate [cytosol] + H+ [cytosol] | several | - | - | -
ABTt_1: L arabinitol transport via passive diffusion | L Arabinitol [extracellular space] <=> L Arabinitol [cytosol] | several | - | - | -
ACYSBMNt | Acetyl-cystine-bimane [cytosol] <=> Acetyl-cystine-bimane [extracellular space] | several | - | - | -
ARBabc: L-arabinose transport via ABC system | ATP [cytosol] + H2O [cytosol] + L-Arabinose [extracellular space] => ADP [cytosol] + L-Arabinose [cytosol] + H+ [cytosol] + Phosphate [cytosol] | several | 3.6.3.17 | WP_062293064.1 or (WP_062285520.1 and WP_062285681.1 and WP_062286733.1) | -
ARBt2r: L-arabinose transport via proton symport | L-Arabinose [extracellular space] + H+ [extracellular space] <=> L-Arabinose [cytosol] + H+ [cytosol] | several | - | WP_062293211.1 or WP_082634049.1 | -
ASNt2r: L asparagine reversible transport via proton symport | L-Asparagine [extracellular space] + H+ [extracellular space] <=> L-Asparagine [cytosol] + H+ [cytosol] | several | - | WP_062291875.1 | -
BALAt2r: Beta Alanine transport in via proton symport | Beta-Alanine [extracellular space] + H+ [extracellular space] => Beta-Alanine [cytosol] + H+ [cytosol] | several | - | WP_062287260.1 | -
BMNt | Bimane [cytosol] <=> Bimane [extracellular space] | several | - | - | -
BTDt_RR: R R  butanediol transport | R R 2 3 Butanediol [cytosol] <=> R R 2 3 Butanediol [extracellular space] | several | - | - | -
BUTSabc: Butanesulfonate transport via ABC system | ATP [cytosol] + H2O [cytosol] + Butanesulfonate [extracellular space] => ADP [cytosol] + H+ [cytosol] + Phosphate [cytosol] + Butanesulfonate [cytosol] | several | - | WP_062286396.1 and WP_062289258.1 and WP_062289261.1 | -
CD2abc1: Cadmium transport out via ABC system | ATP [cytosol] + Cadmium [cytosol] + H2O [cytosol] => ADP [cytosol] + H+ [cytosol] + Phosphate [cytosol] + Cadmium [extracellular space] | several | 3.6.3.46 | WP_062293039.1 | -
CHLabc: Choline transport via ABC system | ATP [cytosol] + H2O [cytosol] + Choline [extracellular space] => ADP [cytosol] + Choline [cytosol] + H+ [cytosol] + Phosphate [cytosol] | several | - | WP_062285966.1 and WP_062285968.1 and WP_062285970.1 and WP_062292756.1 | -
CHOLSabc_1: Choline sulfate transport in via ABC system | ATP [cytosol] + H2O [cytosol] + Choline sulfate [extracellular space] => ADP [cytosol] + H+ [cytosol] + Phosphate [cytosol] + Choline sulfate [cytosol] | several | - | - | -
CITt10: Citrate transport in via Mg complex | Citrate [extracellular space] + H+ [extracellular space] + Magnesium [extracellular space] => Citrate [cytosol] + H+ [cytosol] + Magnesium [cytosol] | several | - | WP_062291489.1 | -
CITt11: Citrate transport in via Mn complex | Citrate [extracellular space] + H+ [extracellular space] + Mn2+ [extracellular space] => Citrate [cytosol] + H+ [cytosol] + Mn2+ [cytosol] | several | - | WP_062291489.1 | -
CITt12: Citrate transport in via Ni complex | Citrate [extracellular space] + H+ [extracellular space] + Nickel [extracellular space] => Citrate [cytosol] + H+ [cytosol] + Nickel [cytosol] | several | - | WP_062291489.1 | -
CITt13: Citrate transport in via Co complex | Citrate [extracellular space] + Co2+ [extracellular space] + H+ [extracellular space] => Citrate [cytosol] + Co2+ [cytosol] + H+ [cytosol] | several | - | WP_062291489.1 | -
CITt14: Citrate transport in via Ca complex | Calcium [extracellular space] + Citrate [extracellular space] + H+ [extracellular space] => Calcium [cytosol] + Citrate [cytosol] + H+ [cytosol] | several | - | WP_062291489.1 | -
CLt3r_2: Chloride transport via proton antiport (2:1) (periplasm) | H+ [cytosol] + 2 Chloride [extracellular space] <=> 2 Chloride [cytosol] + H+ [extracellular space] | several | - | - | -
COabc: Cobalt transport via ABC system | ATP [cytosol] + H2O [cytosol] + Co2+ [extracellular space] => ADP [cytosol] + Co2+ [cytosol] + H+ [cytosol] + Phosphate [cytosol] | several | - | WP_062285902.1 and WP_082633974.1 | -
CRNabc: L-carnitine transport via ABC system | ATP [cytosol] + H2O [cytosol] + L-Carnitine [extracellular space] => ADP [cytosol] + L-Carnitine [cytosol] + H+ [cytosol] + Phosphate [cytosol] | several | - | WP_062285966.1 and WP_062285968.1 and WP_062285970.1 and WP_062292756.1 | -
DACTt3: Diacetyl transport out via proton antiport | H+ [extracellular space] + Diacetyl [cytosol] => H+ [cytosol] + Diacetyl [extracellular space] | several | - | - | -
DALAt2r: D-alanine transport via proton symport | D-Alanine [extracellular space] + H+ [extracellular space] <=> D-Alanine [cytosol] + H+ [cytosol] | several | - | WP_062286815.1 | -
DSERt2: D-serine transport via proton symport | H+ [extracellular space] + D-Serine [extracellular space] <=> H+ [cytosol] + D-Serine [cytosol] | several | - | WP_062286815.1 | -
ETHSabc: Ethanesulfonate transport via ABC system | ATP [cytosol] + H2O [cytosol] + Ethanesulfonate [extracellular space] => ADP [cytosol] + H+ [cytosol] + Phosphate [cytosol] + Ethanesulfonate [cytosol] | several | - | WP_062286396.1 and WP_062289258.1 and WP_062289261.1 | -
FE2abc: Iron (II) transport via ABC system | ATP [cytosol] + H2O [cytosol] + Fe2+ [extracellular space] => ADP [cytosol] + Fe2+ [cytosol] + H+ [cytosol] + Phosphate [cytosol] | several | - | WP_062288234.1 or (WP_062293554.1 and WP_082634423.1) | -
FE3abc: Iron (III) transport via ABC system | ATP [cytosol] + H2O [cytosol] + Fe3+ [extracellular space] => ADP [cytosol] + Fe3+ [cytosol] + H+ [cytosol] + Phosphate [cytosol] | several | 3.6.3.30 | WP_062293554.1 and WP_082634423.1 | -
FE3t: Ferric iron uptake, plasma membrane | Fe3+ [extracellular space] => Fe3+ [cytosol] | several | - | WP_062290906.1 and WP_062290909.1 and WP_082634358.1 | -
FOLt: Folate transport via proton simport | H+ [extracellular space] + Folate [extracellular space] <=> H+ [cytosol] + Folate [cytosol] | several | - | - | -
FRUpts: D-fructose transport via PEP:Pyr PTS | Phosphoenolpyruvate [cytosol] + D-Fructose [extracellular space] => D-Fructose 1-phosphate [cytosol] + Pyruvate [cytosol] | several | - | WP_062286700.1 or (WP_062286023.1 and WP_062286025.1 and WP_062286700.1) | -
FRUt3: D-fructose transport in via proton symport (periplasm) | D-Fructose [periplasm] + H+ [periplasm] => D-Fructose [cytosol] + H+ [cytosol] | several | - | WP_062287687.1 | -
FUMt2r: Fumarate reversible transport via symport | Fumarate [extracellular space] + H+ [extracellular space] <=> Fumarate [cytosol] + H+ [cytosol] | several | - | WP_082634359.1 | -
GALCTNt2r: D-galactonate transport via proton symport, reversible | D-Galactonate [extracellular space] + H+ [extracellular space] <=> D-Galactonate [cytosol] + H+ [cytosol] | several | - | WP_062290127.1 | -
GALt2: D galactose transport in via proton symport | D-Galactose [extracellular space] + H+ [extracellular space] => D-Galactose [cytosol] + H+ [cytosol] | several | - | WP_062289293.1 or WP_082634049.1 | -
GALURt2r: D-galacturonate transport via proton symport, reversible | D-Galacturonate [extracellular space] + H+ [extracellular space] <=> D-Galacturonate [cytosol] + H+ [cytosol] | several | - | - | -
GLCURt2r: D-glucuronate transport via proton symport, reversible | D-Glucuronate [extracellular space] + H+ [extracellular space] <=> D-Glucuronate [cytosol] + H+ [cytosol] | several | - | - | -
GLNabc: L-glutamine transport via ABC system | ATP [cytosol] + H2O [cytosol] + L-Glutamine [extracellular space] => ADP [cytosol] + L-Glutamine [cytosol] + H+ [cytosol] + Phosphate [cytosol] | several | 3.6.3.21 | WP_062291968.1 and WP_062291971.1 and WP_062291974.1 | -
GLUabc: L-glutamate transport via ABC system | ATP [cytosol] + H2O [cytosol] + L-Glutamate [extracellular space] => ADP [cytosol] + L-Glutamate [cytosol] + H+ [cytosol] + Phosphate [cytosol] | several | 3.6.3.21 | WP_062290177.1 and WP_062293701.1 | -
GLUt2r: L glutamate transport via proton symport  reversible | L-Glutamate [extracellular space] + H+ [extracellular space] <=> L-Glutamate [cytosol] + H+ [cytosol] | several | - | WP_062291153.1 | -
GLUCAN2abc: Glucan transport via ATP transporter | ATP [cytosol] + H2O [cytosol] + Beta-1,3/1,4-glucan (Barley, n=6, Glc beta1->3,4 Glc) [extracellular space] => ADP [cytosol] + H+ [cytosol] + Phosphate [cytosol] + Beta-1,3/1,4-glucan (Barley, n=6, Glc beta1->3,4 Glc) [cytosol] | several | - | - | -
GLUCANabc: Glucan transport via ATP transporter | ATP [cytosol] + H2O [cytosol] + Beta-1,3/1,4-glucan (Barley, n=4, Glc beta1->3,4 Glc) [extracellular space] => ADP [cytosol] + H+ [cytosol] + Phosphate [cytosol] + Beta-1,3/1,4-glucan (Barley, n=4, Glc beta1->3,4 Glc) [cytosol] | several | - | - | -
GLY3Pt2: Glycerol 3 phosphate transport in via proton symport | Glycerol 3-phosphate [extracellular space] + H+ [extracellular space] => Glycerol 3-phosphate [cytosol] + H+ [cytosol] | several | - | WP_082634049.1 | -
GLYBabc: Glycine betaine transport via ABC system | ATP [cytosol] + H2O [cytosol] + Glycine betaine [extracellular space] => ADP [cytosol] + Glycine betaine [cytosol] + H+ [cytosol] + Phosphate [cytosol] | several | - | (WP_062286374.1 and WP_062286375.1 and WP_062292253.1) or (WP_062285966.1 and WP_062285968.1 and WP_062285970.1 and WP_062292756.1) | -
GLYBt2r: Glycine betaine transport via proton symport, reversible | Glycine betaine [extracellular space] + H+ [extracellular space] <=> Glycine betaine [cytosol] + H+ [cytosol] | several | - | WP_082634150.1 | -
GLYC3Pabc: Sn-Glycerol 3-phosphate transport via ABC system | ATP [cytosol] + H2O [cytosol] + Glycerol 3-phosphate [extracellular space] => ADP [cytosol] + Glycerol 3-phosphate [cytosol] + H+ [cytosol] + Phosphate [cytosol] | several | 3.6.3.20 | WP_062286654.1 and WP_062292999.1 and WP_062294080.1 and WP_082634490.1 | -
GLYCt1: Glycerol transport via uniport (facilitated diffusion) | Glycerol [extracellular space] => Glycerol [cytosol] | several | - | WP_062288478.1 | -
HDCAt2pp: Hexadecanoate transport via proton symport | H+ [periplasm] + Hexadecanoate (n-C16:0) [periplasm] => H+ [cytosol] + Hexadecanoate (n-C16:0) [cytosol] | several | - | WP_062291420.1 | -
HEXSabc: Hexanesulfonate transport via ABC system | ATP [cytosol] + H2O [cytosol] + Hexanesulfonate [extracellular space] => ADP [cytosol] + H+ [cytosol] + Phosphate [cytosol] + Hexanesulfonate [cytosol] | several | - | WP_062286396.1 and WP_062289258.1 and WP_062289261.1 | -
ICITt10: Isocitrate transport in via Mg complex | H+ [extracellular space] + Magnesium [extracellular space] + Isocitrate [extracellular space] => H+ [cytosol] + Isocitrate [cytosol] + Magnesium [cytosol] | several | - | WP_062291489.1 | -
ID3ACALDt: Indoleacetaldehyde transport  extracellular | Indole 3 acetaldehyde [cytosol] <=> Indole 3 acetaldehyde [extracellular space] | several | - | - | -
INSTt2: Inositol transport in via proton symport | H+ [extracellular space] + Myo-Inositol [extracellular space] <=> H+ [cytosol] + Myo-Inositol [cytosol] | several | - | - | -
ISTNTabc: Isethionate transport via ABC system | ATP [cytosol] + H2O [cytosol] + Isethionate [extracellular space] => ADP [cytosol] + H+ [cytosol] + Phosphate [cytosol] + Isethionate [cytosol] | several | - | WP_062286396.1 and WP_062289258.1 and WP_062289261.1 | -
LEUabc: L-leucine transport via ABC system | ATP [cytosol] + H2O [cytosol] + L-Leucine [extracellular space] => ADP [cytosol] + H+ [cytosol] + L-Leucine [cytosol] + Phosphate [cytosol] | several | - | WP_062291133.1 and WP_062291137.1 and WP_062291138.1 and WP_062293980.1 and WP_082634374.1 | -
L_LACt3: L LACt3 | L-Lactate [cytosol] + H+ [extracellular space] => H+ [cytosol] + L-Lactate [extracellular space] | several | - | WP_062287750.1 | -
LMN2abc: Laminoribiose transport via ABC-transporter | ATP [cytosol] + H2O [cytosol] + Laminaribiose [extracellular space] => ADP [cytosol] + H+ [cytosol] + Phosphate [cytosol] + Laminaribiose [cytosol] | several | - | - | -
LYSt3r: L lysine transport out via proton antiport reversible | L-Lysine [cytosol] + H+ [extracellular space] => H+ [cytosol] + L-Lysine [extracellular space] | several | - | WP_062293861.1 | -
MALt2r: L malate reversible transport via proton symport | H+ [extracellular space] + L-Malate [extracellular space] <=> H+ [cytosol] + L-Malate [cytosol] | several | - | WP_082634359.1 | -
MALtpp: Malate transport via diffusion (periplasm to cytosol) | H+ [periplasm] + L-Malate [periplasm] <=> H+ [cytosol] + L-Malate [cytosol] | several | - | - | -
MALTHPabc | ATP [cytosol] + H2O [cytosol] + Maltoheptaose [extracellular space] => ADP [cytosol] + H+ [cytosol] + Maltoheptaose [cytosol] + Phosphate [cytosol] | several | - | - | -
MANpts: D-mannose transport via PEP:Pyr PTS | Phosphoenolpyruvate [cytosol] + D-Mannose [extracellular space] => D-Mannose 6-phosphate [cytosol] + Pyruvate [cytosol] | several | - | WP_062286023.1 and WP_062286025.1 and WP_062286700.1 | -
MG2abc: Magnesium transport via ABC system | ATP [cytosol] + H2O [cytosol] + Magnesium [extracellular space] => ADP [cytosol] + H+ [cytosol] + Magnesium [cytosol] + Phosphate [cytosol] | several | 3.6.3.2 | WP_082634285.1 | -
MGt5: Magnesium transport in/out via permease (no H+) | Magnesium [extracellular space] => Magnesium [cytosol] | several | - | WP_062286803.1 | -
MNt2: Manganese transport in via proton symport | H+ [extracellular space] + Mn2+ [extracellular space] => H+ [cytosol] + Mn2+ [cytosol] | several | - | WP_062288720.1 or WP_082634504.1 | -
MSO3abc: Methanesulfonate transport via ABC system | ATP [cytosol] + H2O [cytosol] + Methanesulfonate [extracellular space] => ADP [cytosol] + H+ [cytosol] + Methanesulfonate [cytosol] + Phosphate [cytosol] | several | - | WP_062286396.1 and WP_062289258.1 and WP_062289261.1 | -
NAt3_2: Sodium proton antiporter (H:NA is 2) | Sodium [cytosol] + 2 H+ [extracellular space] => 2 H+ [cytosol] + Sodium [extracellular space] | several | - | WP_062291258.1 | -
NIabc: Nickel transport via ABC system | ATP [cytosol] + H2O [cytosol] + Nickel [extracellular space] => ADP [cytosol] + H+ [cytosol] + Nickel [cytosol] + Phosphate [cytosol] | several | 3.6.3.24 | WP_082634533.1 or (WP_082634145.1 and WP_082634533.1) | -
NO3t7: Nitrate transport in via nitrite antiport | Nitrite [cytosol] + Nitrate [extracellular space] => Nitrate [cytosol] + Nitrite [extracellular space] | several | - | WP_062285852.1 | -
OAO5t3pp: O-antigen unit (O5) translocase | H+ [periplasm] + Undecaprenyl diphosphate galactose-rhamnose-mannose-abequose-acetyl [cytosol] => H+ [cytosol] + Undecaprenyl diphosphate galactose-rhamnose-mannose-abequose-acetyl [periplasm] | several | - | - | -
OAO5t3ex: O-antigen unit (O5) translocase | Undecaprenyl diphosphate galactose-rhamnose-mannose-abequose-acetyl [periplasm] => Undecaprenyl diphosphate galactose-rhamnose-mannose-abequose-acetyl [extracellular space] | several | - | - | -
OCDCAt2: Octadecanoate transport via proton symport | H+ [extracellular space] + Octadecanoate (n-C18:0) [extracellular space] => H+ [cytosol] + Octadecanoate (n-C18:0) [cytosol] | several | - | - | -
PIabc: Phosphate transport via ABC system | ATP [cytosol] + H2O [cytosol] + Phosphate [extracellular space] => ADP [cytosol] + H+ [cytosol] + 2 Phosphate [cytosol] | several | 3.6.3.27 | WP_062286326.1 | -
PROabc: L-proline transport via ABC system | ATP [cytosol] + H2O [cytosol] + L-Proline [extracellular space] => ADP [cytosol] + H+ [cytosol] + Phosphate [cytosol] + L-Proline [cytosol] | several | - | (WP_062286374.1 and WP_062286375.1 and WP_062292253.1) or (WP_062285966.1 and WP_062285968.1 and WP_062285970.1 and WP_062292756.1) | -
RAFFINt2: Raffinose transport in via proton symport | H+ [extracellular space] + Raffinose [extracellular space] => H+ [cytosol] + Raffinose [cytosol] | several | - | - | -
RIBabc: D-ribose transport via ABC system | ATP [cytosol] + H2O [cytosol] + D-Ribose [extracellular space] => ADP [cytosol] + H+ [cytosol] + Phosphate [cytosol] + D-Ribose [cytosol] | several | 3.6.3.17 | WP_062286719.1 and WP_062286720.1 and WP_062286721.1 and WP_062293051.1 | -
SERt2r: L serine reversible transport via proton symport | H+ [extracellular space] + L-Serine [extracellular space] <=> H+ [cytosol] + L-Serine [cytosol] | several | - | WP_062286815.1 | -
SKMt2 | H+ [extracellular space] + Shikimate [extracellular space] <=> H+ [cytosol] + Shikimate [cytosol] | several | - | WP_062291204.1 | -
SO4t2: Sulfate transport in via proton symport | H+ [extracellular space] + Sulfate [extracellular space] => H+ [cytosol] + Sulfate [cytosol] | several | - | WP_062291793.1 | -
SPMDabc: Spermidine transport via ABC system | ATP [cytosol] + H2O [cytosol] + Spermidine [extracellular space] => ADP [cytosol] + H+ [cytosol] + Phosphate [cytosol] + Spermidine [cytosol] | several | 3.6.3.31 | - | -
SUCpts: Sucrose transport via PEP:Pyr PTS | Phosphoenolpyruvate [cytosol] + Sucrose [extracellular space] => Pyruvate [cytosol] + Sucrose 6-phosphate [cytosol] | several | - | - | -
SULAabc: Sulfoacetate transport via ABC system | ATP [cytosol] + H2O [cytosol] + Sulfoacetate [extracellular space] => ADP [cytosol] + H+ [cytosol] + Phosphate [cytosol] + Sulfoacetate [cytosol] | several | - | WP_062286396.1 and WP_062289258.1 and WP_062289261.1 | -
TAURabc: Taurine transport via ABC system | ATP [cytosol] + H2O [cytosol] + Taurine [extracellular space] => ADP [cytosol] + H+ [cytosol] + Phosphate [cytosol] + Taurine [cytosol] | several | 3.6.3.36 | WP_062286396.1 and WP_062289258.1 and WP_062289261.1 | -
THMDt2: Thymidine transport in via proton symport | H+ [extracellular space] + Thymidine [extracellular space] => H+ [cytosol] + Thymidine [cytosol] | several | - | - | -
THMt6: Thymine transport inout via proton symport | H+ [extracellular space] + Thymine [extracellular space] <=> H+ [cytosol] + Thymine [cytosol] | several | - | - | -
THRt2r: L threonine reversible transport via proton symport | H+ [extracellular space] + L-Threonine [extracellular space] <=> H+ [cytosol] + L-Threonine [cytosol] | several | - | WP_082634578.1 | -
URAt2: Uracil transport in via proton symport | H+ [extracellular space] + Uracil [extracellular space] => H+ [cytosol] + Uracil [cytosol] | several | - | WP_062286277.1 | -
URATEt_1: Urate permease | H+ [extracellular space] + Urate [extracellular space] <=> H+ [cytosol] + Urate [cytosol] | several | - | - | -
XYL3abc: Xylotriose ABC transport | ATP [cytosol] + H2O [cytosol] + Xylotriose [extracellular space] => ADP [cytosol] + H+ [cytosol] + Phosphate [cytosol] + Xylotriose [cytosol] | several | - | - | -
XYLabc: D-xylose transport via ABC system | ATP [cytosol] + H2O [cytosol] + D-Xylose [extracellular space] => ADP [cytosol] + H+ [cytosol] + Phosphate [cytosol] + D-Xylose [cytosol] | several | - | WP_062291638.1 and WP_062291827.1 and WP_062293974.1 | -
XYLANabc: Oligo-xylan ABC transport | ATP [cytosol] + H2O [cytosol] + Xylan (4 backbone units, 1 glcur side chain) [extracellular space] => ADP [cytosol] + H+ [cytosol] + Phosphate [cytosol] + Xylan (4 backbone units, 1 glcur side chain) [cytosol] | several | - | - | -
XYLBabc: Xylobiose ABC transport | ATP [cytosol] + H2O [cytosol] + Xylobiose [extracellular space] => ADP [cytosol] + H+ [cytosol] + Phosphate [cytosol] + Xylobiose [cytosol] | several | - | - | -
XYLt2: D-xylose transport in via proton symport | H+ [extracellular space] + D-Xylose [extracellular space] => H+ [cytosol] + D-Xylose [cytosol] | several | - | WP_082634049.1 | -
CD2t4: Cadminum transport out via antiport | Cadmium [cytosol] + H+ [extracellular space] + Potassium [extracellular space] => H+ [cytosol] + Potassium [cytosol] + Cadmium [extracellular space] | several | - | WP_062286279.1 | -
NAKtr | Potassium [cytosol] + Sodium [extracellular space] => Sodium [cytosol] + Potassium [extracellular space] | several | - | WP_062285922.1 | -
Kabc: Potassium ABC transporter | ATP [cytosol] + H2O [cytosol] + Potassium [extracellular space] => ADP [cytosol] + H+ [cytosol] + Potassium [cytosol] + Phosphate [cytosol] | several | 3.6.3.12 | WP_062286565.1 and WP_062286566.1 and WP_082634083.1 | -
ZN2t4: Zinc transport out via antiport | Zinc [cytosol] + H+ [extracellular space] + Potassium [extracellular space] => H+ [cytosol] + Potassium [cytosol] + Zinc [extracellular space] | several | - | WP_062286279.1 | -
CITt15: Citrate transport in via Zn complex | Citrate [extracellular space] + H+ [extracellular space] + Zinc [extracellular space] => Citrate [cytosol] + H+ [cytosol] + Zinc [cytosol] | several | - | WP_062291489.1 | -
Cuabc: Copper transport via ABC system | ATP [cytosol] + H2O [cytosol] + Cu2+ [extracellular space] => ADP [cytosol] + Cu2+ [cytosol] + H+ [cytosol] + Phosphate [cytosol] | several | 3.6.3.4 | WP_062286035.1 | -
Cut1: Copper export via ATPase | ATP [cytosol] + Cu2+ [cytosol] + H2O [cytosol] => ADP [cytosol] + H+ [cytosol] + Phosphate [cytosol] + Cu2+ [extracellular space] | several | 3.6.3.4 | WP_062286033.1 or WP_062286035.1 or WP_062287863.1 or WP_062289016.1 | -

Genes: WP_062293064.1, WP_062285520.1, WP_062285681.1, WP_062286733.1, WP_062293211.1, WP_082634049.1, WP_062291875.1, WP_062287260.1, WP_062286396.1, WP_062289258.1, WP_062289261.1, WP_062293039.1, WP_062286279.1, WP_062285966.1, WP_062285968.1, WP_062285970.1, WP_062292756.1, WP_062291489.1, WP_062285902.1, WP_082633974.1, WP_062286035.1, WP_062286033.1, WP_062287863.1, WP_062289016.1, WP_062286815.1, WP_062288234.1, WP_062293554.1, WP_082634423.1, WP_062290906.1, WP_062290909.1, WP_082634358.1, WP_062286700.1, WP_062286023.1, WP_062286025.1, WP_062287687.1, WP_082634359.1, WP_062290127.1, WP_062289293.1, WP_062291968.1, WP_062291971.1, WP_062291974.1, WP_062290177.1, WP_062293701.1, WP_062291153.1, WP_062286374.1, WP_062286375.1, WP_062292253.1, WP_082634150.1, WP_062286654.1, WP_062292999.1, WP_062294080.1, WP_082634490.1, WP_062288478.1, WP_062291420.1, WP_062286565.1, WP_062286566.1, WP_082634083.1, WP_062291133.1, WP_062291137.1, WP_062291138.1, WP_062293980.1, WP_082634374.1, WP_062287750.1, WP_062293861.1, WP_082634285.1, WP_062286803.1, WP_062288720.1, WP_082634504.1, WP_062285922.1, WP_062291258.1, WP_082634533.1, WP_082634145.1, WP_062285852.1, WP_062286326.1, WP_062286719.1, WP_062286720.1, WP_062286721.1, WP_062293051.1, WP_062291204.1, WP_062291793.1, WP_082634578.1, WP_062286277.1, WP_062291638.1, WP_062291827.1, WP_062293974.1